Organism: Sphingomonas spermidinifaciens. Proteins placed by automatic annotation (unreviewed entries).

Member: glucosamine-1-phosphate N-acetyltransferase (EC 2.3.1.157); UDP-N-acetylglucosamine diphosphorylase (EC 2.7.7.23). Genes: glmU (COC42_01480, A0A2A4B843)
  alpha-D-glucosamine 1-phosphate + acetyl-CoA = N-acetyl-alpha-D-glucosamine 1-phosphate + CoA + H(+) [RHEA:13725]
  N-acetyl-alpha-D-glucosamine 1-phosphate + UTP + H(+) = UDP-N-acetyl-alpha-D-glucosamine + diphosphate [RHEA:13509]

Pathway: LPS lipid A biosynthesis (bacterial outer membrane biogenesis) in Sphingomonas spermidinifaciens.
